Organism: Pseudovibrio exalbescens. Proteins placed by automatic annotation (unreviewed entries).

Sub-pathway: UDP-alpha-D-glucuronate from UDP-alpha-D-glucose
Step 1 of 1: UDP-glucose 6-dehydrogenase (EC 1.1.1.22). Genes: A3843_15425 (A0A1U7JEE0)
  UDP-alpha-D-glucose + 2 NAD(+) + H2O = UDP-alpha-D-glucuronate + 2 NADH + 3 H(+) [RHEA:23596]

Pathway: UDP-alpha-D-glucuronate biosynthesis (nucleotide-sugar biosynthesis) in Pseudovibrio exalbescens.
